Protoheme biosynthesis in Otolemur garnettii

Class: Porphyrin-containing compound metabolism. Proteins placed by automatic annotation (unreviewed entries).

Sub-pathway: protoheme from protoporphyrin-IX
Step 1 of 1: protoporphyrin ferrochelatase (EC 4.98.1.1). Genes: FECH (H0WIR5)
  heme b + 2 H(+) = protoporphyrin IX + Fe(2+) [RHEA:22584]
